CTP biosynthesis via de novo pathway in Candidatus Profftella armatura (Diaphorina cf. continua)

Class: Pyrimidine metabolism. Proteins placed by automatic annotation (unreviewed entries).

Sub-pathway: UDP from UMP (UMPK route)
Step 1 of 1: UMP kinase (EC 2.7.4.22). Genes: pyrH (PADco_3170, A0A7R6W0Q7)
  UMP + ATP = UDP + ADP [RHEA:24400]
